Heme O biosynthesis in Leptospira hartskeerlii

Class: Porphyrin-containing compound metabolism. Proteins placed by automatic annotation (unreviewed entries).

Sub-pathway: heme O from protoheme
Step 1 of 1: heme o synthase (EC 2.5.1.141). Genes: cyoE (CH357_01840, A0A2M9XI05)
  heme b + (2E,6E)-farnesyl diphosphate + H2O = Fe(II)-heme o + diphosphate [RHEA:28070]
